Organism: Gallus gallus

Inferred computationally, by protein orthology, from the curated human pathway; names of forms and residue numbers follow that pathway's proteins.

Steps in order:

Step 1. P2RY12 binds ADP
Equation: ADP [extracellular region] + P2RY12 [plasma membrane] -> P2RY12:ADP [plasma membrane]
Negative regulators: P2RY12:P2RY12 antagonists [plasma membrane]
Where:
  P2RY12:ADP = complex of ADP, P2RY12
  P2RY12:P2RY12 antagonists = complex of P2RY12, P2RY12 antagonists
  P2RY12 antagonists = any of clopidogrel, R-138727, ticagrelor, ticlopidine, cangrelor
  clopidogrel = clopidogrel (active metabolite) [Guide to Pharmacology:1772]
  R-138727 = R-138727 [Guide to Pharmacology:1771]
  ticagrelor = ticagrelor [Guide to Pharmacology:1765]
  ticlopidine = ticlopidine [Guide to Pharmacology:7307]
  cangrelor = cangrelor [Guide to Pharmacology:1776]
References, PMID: 14573771, 11196645, 12560222
Next: step 2
Leads on, in another pathway, to: Liganded Gi-activating GPCRs bind inactive heterotrimeric G-protein Gi

Step 2. Activated P2Y purinoceptor 12 binds G-protein Gi
Equation: P2RY12:ADP + Heterotrimeric G-protein Gi (inactive) -> ADP:P2RY12:G-protein Gi (inactive)
Compartment: plasma membrane
Where:
  Heterotrimeric G-protein Gi (inactive) = complex of G-protein alpha (i):GDP, G-protein beta-gamma complex
  G-protein alpha (i):GDP = complex of G alpha (i), GDP
  G alpha (i) = any of GNAI3, GNAI1, GNAI2, GNAT3
  G-protein beta-gamma complex = complex of G-protein gamma subunit, GNB
  G-protein gamma subunit = any of GNG2 (RCJMB04_22c19), GNG5, GNG7, GNGT2, GNG10, GNG11, GNG12
  GNB = any of GNB1, GNB3, GNB4, GNB5
  ADP:P2RY12:G-protein Gi (inactive) = complex of P2RY12:ADP, Heterotrimeric G-protein Gi (inactive)
References, PMID: 11196645
Next: step 3

Step 3. Gi activation by P2Y purinoceptor 12
Equation: GTP [cytosol] + ADP:P2RY12:G-protein Gi (inactive) [plasma membrane] -> ADP:P2RY12:G-protein Gi (active) [plasma membrane] + GDP [cytosol]
Catalysed by: ADP:P2RY12:G-protein Gi (inactive) [plasma membrane], guanyl-nucleotide exchange factor activity (active unit: P2RY12)
Where:
  ADP:P2RY12:G-protein Gi (active) = complex of Heterotrimeric G-protein Gi (active), P2RY12:ADP
  Heterotrimeric G-protein Gi (active) = complex of G alpha (i): GTP, G-protein beta-gamma complex
  G alpha (i): GTP = complex of G alpha (i), GTP
References, PMID: 8554519, 11196645
Next: step 4

Step 4. Dissociation of the P2Y purinoceptor 12:Gi complex
Equation: ADP:P2RY12:G-protein Gi (active) [plasma membrane] -> G alpha (i): GTP [plasma membrane] + G-protein beta-gamma complex [plasma membrane] + ADP [extracellular region] + P2RY12 [plasma membrane]
References, PMID: 18577758, 8736705
Leads on, in another pathway, to: Gbeta:gamma recruits PI3K gamma; G beta-gamma complex and PIP3 recruit BTK to membrane; PAK1:ARHGEF6 complex binds G-protein beta-gamma complex; Gbeta:gamma activation of PLC beta

Genes (16): GNAI1, GNAI2, GNAI3, GNAT3, GNB1, GNB3, GNB4, GNB5, GNG10, GNG11, GNG12, GNG5, GNG7, GNGT2, P2RY12, RCJMB04_22c19

Pathway: ADP signalling through P2Y purinoceptor 12
Reactome R-GGA-392170; GO: platelet activation (GO:0030168)

Part of: Signal amplification

References, PMID: 16466948, 11413156, 11196645